GMP biosynthesis via salvage pathway in Phaeovulum veldkampii DSM 11550

Class: Purine metabolism. Proteins placed by automatic annotation (unreviewed entries).

Sub-pathway: GMP from guanine
Step 1 of 1: hypoxanthine phosphoribosyltransferase (EC 2.4.2.8); xanthine phosphoribosyltransferase (EC 2.4.2.22). Genes: gpt (C5F46_05265, A0A2T4JKQ3)
  IMP + diphosphate = hypoxanthine + 5-phospho-alpha-D-ribose 1-diphosphate [RHEA:17973]
  GMP + diphosphate = guanine + 5-phospho-alpha-D-ribose 1-diphosphate [RHEA:25424]
  XMP + diphosphate = xanthine + 5-phospho-alpha-D-ribose 1-diphosphate [RHEA:10800]
